Oxidative phosphorylation - Flavobacterium dauae
KEGG pathway fda00190
Organism: Flavobacterium dauae (Prokaryotes > Bacteria > Bacteroidota > Flavobacterium)
Genes are placed on KEGG's reference pathway by orthology. The organism may not use every step.
Class: Metabolism > Energy metabolism

[Genes]
- NU10_10655: NADH-quinone oxidoreductase subunit
- NU10_10660: NADH-quinone oxidoreductase subunit
- NU10_10665: NADH-quinone oxidoreductase subunit

[Modules complete in this genome]
- NADH:quinone oxidoreductase, prokaryotes (M00144)
- Cytochrome c oxidase, prokaryotes (M00155)
- F-type ATPase, prokaryotes and chloroplasts (M00157)
